# Amino sugar and nucleotide sugar metabolism - Paucilactobacillus nenjiangensis
KEGG pathway lnn00520
Organism: Paucilactobacillus nenjiangensis (Prokaryotes > Bacteria > Bacilli > Paucilactobacillus)
Genes are placed on KEGG's reference pathway by orthology. The organism may not use every step.
Class: Metabolism > Glycan biosynthesis and metabolism

UDP-MurNAc biosynthesis, Fru-6P => UDP-MurNAc (module M00995, complete in this genome):
1. D-Fructose 6-phosphate => D-Glucosamine 6-phosphate. L-Glutamine + D-Fructose 6-phosphate <=> L-Glutamate + D-Glucosamine 6-phosphate (R00768, EC 2.6.1.16). Catalysed by glutamine---fructose-6-phosphate transaminase (isomerizing): glmS (F0161_08830).
2. D-Glucosamine 6-phosphate <=> alpha-D-Glucosamine 1-phosphate. alpha-D-Glucosamine 1-phosphate <=> D-Glucosamine 6-phosphate (R02060, EC 5.4.2.10). Catalysed by phosphoglucosamine mutase: F0161_08835.
3. alpha-D-Glucosamine 1-phosphate => N-Acetyl-alpha-D-glucosamine 1-phosphate. Acetyl-CoA + alpha-D-Glucosamine 1-phosphate <=> CoA + N-Acetyl-alpha-D-glucosamine 1-phosphate (R05332, EC 2.3.1.157). Catalysed by bifunctional UDP-N-acetylglucosamine pyrophosphorylase / glucosamine-1-phosphate N-acetyltransferase: glmU (F0161_09815).
4. N-Acetyl-alpha-D-glucosamine 1-phosphate => UDP-N-acetyl-alpha-D-glucosamine. UTP + N-Acetyl-alpha-D-glucosamine 1-phosphate <=> Diphosphate + UDP-N-acetyl-alpha-D-glucosamine (R00416, EC 2.7.7.23). Catalysed by bifunctional UDP-N-acetylglucosamine pyrophosphorylase / glucosamine-1-phosphate N-acetyltransferase: glmU.
5. UDP-N-acetyl-alpha-D-glucosamine => UDP-N-acetyl-3-(1-carboxyvinyl)-D-glucosamine. Phosphoenolpyruvate + UDP-N-acetyl-alpha-D-glucosamine <=> UDP-N-acetyl-3-(1-carboxyvinyl)-D-glucosamine + Orthophosphate (R00660, EC 2.5.1.7). Catalysed by UDP-N-acetylglucosamine 1-carboxyvinyltransferase: murA (F0161_08470), F0161_09765.
6. UDP-N-acetyl-3-(1-carboxyvinyl)-D-glucosamine => UDP-N-acetylmuramate. UDP-N-acetylmuramate + NAD+ <=> UDP-N-acetyl-3-(1-carboxyvinyl)-D-glucosamine + NADH + H+ (R03191, EC 1.3.1.98). Catalysed by UDP-N-acetylmuramate dehydrogenase: murB (F0161_08860). Alternatively: UDP-N-acetylmuramate + NADP+ <=> UDP-N-acetyl-3-(1-carboxyvinyl)-D-glucosamine + NADPH + H+ (R03192, EC 1.3.1.98). Catalysed by UDP-N-acetylmuramate dehydrogenase: murB.

UDP-Glc biosynthesis, Glc => UDP-Glc (module M00549, complete in this genome):
1. alpha-D-Glucose => alpha-D-Glucose 6-phosphate. ATP + alpha-D-Glucose <=> ADP + alpha-D-Glucose 6-phosphate (R01786, EC 2.7.1.2). Catalysed by glucokinase: F0161_05285.
2. alpha-D-Glucose 6-phosphate <=> D-Glucose 1-phosphate. D-Glucose 1-phosphate <=> alpha-D-Glucose 6-phosphate (R00959, EC 5.4.2.2). Catalysed by phosphoglucomutase: F0161_09040.
3. D-Glucose 1-phosphate <=> UDP-glucose. UTP + D-Glucose 1-phosphate <=> Diphosphate + UDP-glucose (R00289, EC 2.7.7.9). Catalysed by UTP--glucose-1-phosphate uridylyltransferase: galU (F0161_09065).

UDP-Gal biosynthesis, Gal => UDP-Gal (module M00554, complete in this genome):
1. alpha-D-Galactose => alpha-D-Galactose 1-phosphate. ATP + alpha-D-Galactose <=> ADP + alpha-D-Galactose 1-phosphate (R01092, EC 2.7.1.6). Catalysed by galactokinase: F0161_01675.
2. alpha-D-Galactose 1-phosphate <=> UDP-alpha-D-galactose. UDP-glucose + alpha-D-Galactose 1-phosphate <=> D-Glucose 1-phosphate + UDP-alpha-D-galactose (R00955, EC 2.7.7.12). Catalysed by UDPglucose--hexose-1-phosphate uridylyltransferase: F0161_01680.

UDP-Galf biosynthesis, UDP-Glc => UDP-Galf (module M01004, complete in this genome):
1. UDP-glucose <=> UDP-alpha-D-galactose (R00291, EC 5.1.3.2). Catalysed by UDP-glucose 4-epimerase: galE (F0161_09165).
2. UDP-alpha-D-galactose <=> UDP-alpha-D-galactofuranose (R00505, EC 5.4.99.9). Catalysed by UDP-galactopyranose mutase: glf (F0161_04150).

Further reactions:
- D-Fructose 6-phosphate <=> D-Mannose 6-phosphate. D-Mannose 6-phosphate <=> D-Fructose 6-phosphate (R00772, EC 5.3.1.8). Catalysed by mannose-6-phosphate isomerase: manA (F0161_04525).
- D-Glucosamine 6-phosphate => D-Fructose 6-phosphate. D-Glucosamine 6-phosphate + H2O <=> D-Fructose 6-phosphate + Ammonia (R00765, EC 3.5.99.6). Catalysed by glucosamine-6-phosphate deaminase: F0161_08820.
- UDP-N-acetyl-alpha-D-glucosamine <=> UDP-N-acetyl-D-mannosamine (R00420, EC 5.1.3.14). Catalysed by UDP-N-acetylglucosamine 2-epimerase (non-hydrolysing): F0161_03970.
- N-Acetyl-D-glucosamine 6-phosphate => D-Glucosamine 6-phosphate. N-Acetyl-D-glucosamine 6-phosphate + H2O <=> D-Glucosamine 6-phosphate + Acetate (R02059, EC 3.5.1.25). Catalysed by N-acetylglucosamine-6-phosphate deacetylase: nagA (F0161_09475).
- alpha-D-Glucose 6-phosphate <=> beta-D-Fructose 6-phosphate (R02740, EC 5.3.1.9). Catalysed by glucose-6-phosphate isomerase: F0161_08695.
- alpha-D-Glucose 6-phosphate <=> D-Fructose 6-phosphate (R13199, EC 5.3.1.9). Catalysed by glucose-6-phosphate isomerase: F0161_08695.
- 1,4-beta-D-Xylan => D-Xylose. D-Xylose + 1,4-beta-D-Xylan <=> 1,4-beta-D-Xylan + H2O (R01433, EC 3.2.1.37). Catalysed by xylan 1,4-beta-xylosidase: F0161_01210.
- UDP-L-arabinose <=> UDP-L-arabinofuranose (R09009, EC 5.4.99.9). Catalysed by UDP-galactopyranose mutase: glf.
- D-Mannose => D-Mannose 6-phosphate. Protein N(pi)-phospho-L-histidine + D-Mannose <=> Protein histidine + D-Mannose 6-phosphate (R02630, EC 2.7.1.191). Catalysed by mannose PTS system EIIAB component: manX (F0161_02555); mannose PTS system EIIC component: F0161_02560; mannose PTS system EIID component: F0161_02565.
- D-Fructose => D-Fructose 6-phosphate. ATP + D-Fructose <=> ADP + D-Fructose 6-phosphate (R00760, EC 2.7.1.4). Catalysed by fructokinase: F0161_10810.

Modules complete in this genome:
- UDP-Glc biosynthesis, Glc => UDP-Glc (M00549)
- UDP-Gal biosynthesis, Gal => UDP-Gal (M00554)
- UDP-GlcNAc biosynthesis, prokaryotes, Fru-6P => UDP-GlcNAc (M00909)
- UDP-MurNAc biosynthesis, Fru-6P => UDP-MurNAc (M00995)
- UDP-Galf biosynthesis, UDP-Glc => UDP-Galf (M01004)
